Isopentenyl diphosphate biosynthesis via mevalonate pathway in Sporothrix schenckii ATCC 58251

Class: Isoprenoid biosynthesis. Proteins placed by automatic annotation (unreviewed entries).

Sub-pathway: isopentenyl diphosphate from (R)-mevalonate
Step 1 of 3: mevalonate kinase (EC 2.7.1.36). Genes: HMPREF1624_04667 (U7PV67), HMPREF1624_00353 (U7Q5S1)
  (R)-mevalonate + ATP = (R)-5-phosphomevalonate + ADP + H(+) [RHEA:17065]
Step 2 of 3: phosphomevalonate kinase (EC 2.7.4.2). Genes: HMPREF1624_02104 (U7Q2F9)
  (R)-5-phosphomevalonate + ATP = (R)-5-diphosphomevalonate + ADP [RHEA:16341]
Step 3 of 3: diphosphomevalonate decarboxylase (EC 4.1.1.33). Genes: HMPREF1624_05805 (U7PSB1)
  (R)-5-diphosphomevalonate + ATP = isopentenyl diphosphate + ADP + CO2 + phosphate [RHEA:23732]
